MapMan bin: Protein homeostasis > ubiquitin-proteasome system > ubiquitin-fold protein conjugation > ubiquitin conjugation (ubiquitylation) > ubiquitin-ligase E3 activities > RING-domain E3 ligase activities > E3 ubiquitin ligase (FLY)
Species: Trochodendron aralioides
Database: MapMan bin assignment (PLAZA 5.0)
Identifier: 19.2.2.1.4.3.8
Parent bin: Protein homeostasis > ubiquitin-proteasome system > ubiquitin-fold protein conjugation > ubiquitin conjugation (ubiquitylation) > ubiquitin-ligase E3 activities > RING-domain E3 ligase activities

Genes assigned to this bin (2):
- TAR626G1453
- TAR627G0070
